A KEGG organism pathway
Organism: Kytococcus sedentarius (Prokaryotes > Bacteria > Actinomycetota > Kytococcus)
Genes are placed on KEGG's reference pathway by orthology. The organism may not use every step.
Only part of this genome's gene assignments is listed here.

Interactions and regulation (reference wiring, genes placed by orthology):
  D-Glucose is linked to Ksed_16940 [crr] (relation type not given).
  Ksed_16940 [crr] is linked to D-Glucose 6-phosphate (relation type not given).
  N-Acetyl-D-glucosamine is linked to Ksed_16900 [nagE] (relation type not given).
  Ksed_16900 [nagE] is linked to N-Acetyl-D-glucosamine 6-phosphate (relation type not given).
  Maltose/D-Glucose is linked to Ksed_16940 [crr] (relation type not given).
  Ksed_16940 [crr] is linked to Maltose 6'-phosphate/D-Glucose 6-phosphate (relation type not given).
  Arbutin/Salicin/Cellobiose is linked to Ksed_16940 [crr] (relation type not given).
  Ksed_16940 [crr] is linked to Arbutin 6-phosphate/Salicin 6-phosphate/6-Phospho-beta-D-glucosyl-(1,4)-D-glucose (relation type not given).
  alpha,alpha-Trehalose is linked to Ksed_16940 [crr] (relation type not given).
  Ksed_16940 [crr] is linked to alpha,alpha'-Trehalose 6-phosphate (relation type not given).
  N-Acetylmuramate is linked to Ksed_16940 [crr] (relation type not given).
  Ksed_16940 [crr] is linked to N-Acetylmuramic acid 6-phosphate (relation type not given).

Genes:
  Ksed_16940: sugar PTS system EIIA component [K02777; EC 2.7.1.-]
  Ksed_16900: glucose/maltose/N-acetylglucosamine-specific phosphotransferase system IIC component [K02804; EC 2.7.1.193]
  Ksed_16860: phosphoenolpyruvate--protein phosphotransferase [K08483; EC 2.7.3.9]

The pathway described above: Phosphotransferase system (PTS) - Kytococcus sedentarius
KEGG pathway kse02060
Class: Environmental Information Processing > Membrane transport
